Organism: Mus musculus
Source: Rat Genome Database disease ontology annotations
Evidence codes: ISO sequence orthology

Genes annotated directly (1):
- Sp6 (trans-acting transcription factor 6): ISO from OMIM

Disease: amelogenesis imperfecta type 1K
An amelogenesis imperfecta characterized by hypoplastic enamel of all teeth that has material basis in heterozygous mutation in the SP6 gene on chromosome 17q21.
Identifier: DOID:0060945
Synonyms: AI1K; amelogenesis imperfecta, hypoplastic type IK; amelogenesis imperfecta, type IK
Parent terms: is a autosomal dominant disease; is a amelogenesis imperfecta
